7,8-dihydroneopterin triphosphate biosynthesis in Vallicoccus soli

Class: Cofactor biosynthesis. Proteins placed by automatic annotation (unreviewed entries).

Sub-pathway: 7,8-dihydroneopterin triphosphate from GTP
Step 1 of 1: GTP cyclohydrolase I (EC 3.5.4.16). Genes: folE (D5H78_10725, A0A3A3ZK20)
  GTP + H2O = 7,8-dihydroneopterin 3'-triphosphate + formate + H(+) [RHEA:17473]
